Enzyme classification > EC_3 hydrolases > EC_3.2 glycosylase
Saccharum spontaneum, MapMan bin assignment (PLAZA 5.0)

Identifier: 50.3.2
Parent bin: Enzyme classification > EC_3 hydrolases

Genes assigned to this bin (440):
Sspon.01G0001450-1A, Sspon.01G0001450-3C, Sspon.01G0006150-1A, Sspon.01G0006150-1P, Sspon.01G0006150-2B, Sspon.01G0006150-2P, Sspon.01G0006150-3D, Sspon.01G0006160-1A, Sspon.01G0006160-2B, Sspon.01G0006570-1A, Sspon.01G0006570-2B, Sspon.01G0006570-3C, Sspon.01G0007600-1A, Sspon.01G0007600-2B, Sspon.01G0007600-3C, Sspon.01G0007600-4D, Sspon.01G0007610-1A, Sspon.01G0007610-2B, Sspon.01G0007610-3D, Sspon.01G0009810-1A, Sspon.01G0009810-1P, Sspon.01G0009810-1T, Sspon.01G0009810-2B, Sspon.01G0009810-2P, Sspon.01G0009810-3C,
Sspon.01G0009810-4D, Sspon.01G0010700-1A, Sspon.01G0010700-2C, Sspon.01G0010700-3D, Sspon.01G0014660-1A, Sspon.01G0014660-2B, Sspon.01G0014660-3C, Sspon.01G0016120-1A, Sspon.01G0016120-2C, Sspon.01G0016160-1A, Sspon.01G0016170-1A, Sspon.01G0016170-1P, Sspon.01G0016170-2C, Sspon.01G0020190-1A, Sspon.01G0020190-3D, Sspon.01G0020210-1A, Sspon.01G0020210-2B, Sspon.01G0020210-3C, Sspon.01G0020210-4D, Sspon.01G0022580-1A, Sspon.01G0022580-1P, Sspon.01G0022580-2B, Sspon.01G0022580-3C, Sspon.01G0024560-1A, Sspon.01G0024560-1P,
Sspon.01G0024560-2B, Sspon.01G0024560-3C, Sspon.01G0024560-4D, Sspon.01G0025120-1A, Sspon.01G0025120-1P, Sspon.01G0025120-2C, Sspon.01G0025920-1A, Sspon.01G0025920-2B, Sspon.01G0025920-3C, Sspon.01G0025920-4D, Sspon.01G0025930-1A, Sspon.01G0025930-2B, Sspon.01G0025930-3C, Sspon.01G0027490-1A, Sspon.01G0027490-1P, Sspon.01G0027490-2B, Sspon.01G0030120-1A, Sspon.01G0030120-1P, Sspon.01G0031690-2B, Sspon.01G0031690-3D, Sspon.01G0036610-1B, Sspon.01G0036610-2D, Sspon.01G0037360-1B, Sspon.01G0037360-2C, Sspon.01G0040130-1B,
Sspon.01G0040130-1P, Sspon.01G0040130-2C, Sspon.01G0041820-2D, Sspon.01G0047160-1B, Sspon.01G0047590-1B, Sspon.01G0047590-2D, Sspon.01G0051490-1C, Sspon.01G0051490-2D, Sspon.01G0053480-1C, Sspon.01G0054170-1C, Sspon.01G0054180-1C, Sspon.01G0055390-1C, Sspon.01G0056030-1C, Sspon.01G0056030-2D, Sspon.01G0059400-1D, Sspon.01G0060350-1D, Sspon.02G0000160-1A, Sspon.02G0000160-2B, Sspon.02G0000270-1A, Sspon.02G0000970-1A, Sspon.02G0000970-1P, Sspon.02G0000970-2B, Sspon.02G0000970-3C, Sspon.02G0000970-4D, Sspon.02G0001480-1A,
Sspon.02G0001480-2C, Sspon.02G0001960-1A, Sspon.02G0001960-2B, Sspon.02G0006060-2B, Sspon.02G0008830-1A, Sspon.02G0008830-1P, Sspon.02G0008830-2C, Sspon.02G0009050-1A, Sspon.02G0009880-1A, Sspon.02G0009880-1P, Sspon.02G0009880-2B, Sspon.02G0009880-3C, Sspon.02G0009880-4D, Sspon.02G0010420-1A, Sspon.02G0010420-2D, Sspon.02G0010480-1A, Sspon.02G0010480-1P, Sspon.02G0010480-2C, Sspon.02G0010480-2P, Sspon.02G0010510-1A, Sspon.02G0010510-1T, Sspon.02G0010510-2B, Sspon.02G0010510-3C, Sspon.02G0010510-4D, Sspon.02G0010520-1A,
Sspon.02G0010980-1A, Sspon.02G0010980-2C, Sspon.02G0011720-1A, Sspon.02G0011720-2B, Sspon.02G0011720-3C, Sspon.02G0013960-1A, Sspon.02G0013960-2C, Sspon.02G0017660-1A, Sspon.02G0017660-2C, Sspon.02G0017660-3D, Sspon.02G0017700-1A, Sspon.02G0017700-2C, Sspon.02G0017980-1A, Sspon.02G0017980-1T, Sspon.02G0017980-2B, Sspon.02G0017980-3C, Sspon.02G0018620-3D, Sspon.02G0020020-1A, Sspon.02G0021540-1A, Sspon.02G0021540-2B, Sspon.02G0021540-3C, Sspon.02G0021540-4D, Sspon.02G0021840-1A, Sspon.02G0021840-2B, Sspon.02G0021840-3C,
Sspon.02G0021840-4D, Sspon.02G0029670-1A, Sspon.02G0029670-2B, Sspon.02G0029670-3C, Sspon.02G0029940-1A, Sspon.02G0029940-1P, Sspon.02G0029940-1T, Sspon.02G0029940-2C, Sspon.02G0029940-3D, Sspon.02G0035230-1B, Sspon.02G0035230-2C, Sspon.02G0035250-1B, Sspon.02G0035280-1B, Sspon.02G0036870-1B, Sspon.02G0037140-1B, Sspon.02G0037140-3D, Sspon.02G0039490-1B, Sspon.02G0039490-1P, Sspon.02G0039490-2C, Sspon.02G0039490-3D, Sspon.02G0042070-1B, Sspon.02G0042070-2C, Sspon.02G0042070-3D, Sspon.02G0047800-1C, Sspon.02G0047800-2D,
Sspon.02G0049080-1C, Sspon.02G0049090-1C, Sspon.02G0050190-1C, Sspon.02G0050340-1C, Sspon.02G0050340-2D, Sspon.02G0054240-1C, Sspon.02G0054660-1C, Sspon.02G0055770-1D, Sspon.03G0000020-1A, Sspon.03G0000020-2B, Sspon.03G0000020-3C, Sspon.03G0001090-1A, Sspon.03G0001090-2B, Sspon.03G0001090-3C, Sspon.03G0001090-4D, Sspon.03G0002220-1A, Sspon.03G0002220-1P, Sspon.03G0002220-2B, Sspon.03G0002220-2P, Sspon.03G0002220-3C, Sspon.03G0002220-3P, Sspon.03G0002220-4D, Sspon.03G0003540-1A, Sspon.03G0003540-1P, Sspon.03G0003540-2B,
Sspon.03G0006850-1A, Sspon.03G0006850-2C, Sspon.03G0010480-1A, Sspon.03G0010480-4D, Sspon.03G0011000-1A, Sspon.03G0011000-1P, Sspon.03G0011000-1T, Sspon.03G0011000-2B, Sspon.03G0011000-3C, Sspon.03G0011000-4D, Sspon.03G0011010-1A, Sspon.03G0011190-1A, Sspon.03G0011190-2B, Sspon.03G0011190-3C, Sspon.03G0014930-1A, Sspon.03G0018780-1A, Sspon.03G0025770-1B, Sspon.03G0025770-2C, Sspon.03G0026840-1B, Sspon.03G0026840-1P, Sspon.03G0026840-2C, Sspon.03G0026840-3D, Sspon.03G0026860-1B, Sspon.03G0026860-2C, Sspon.03G0026910-1B,
Sspon.03G0026910-1T, Sspon.03G0026910-2C, Sspon.03G0028940-1B, Sspon.03G0028940-2C, Sspon.03G0028940-3D, Sspon.03G0034270-1B, Sspon.03G0034300-1B, Sspon.03G0035990-1B, Sspon.03G0035990-2D, Sspon.03G0036330-1B, Sspon.03G0036330-1P, Sspon.03G0036330-2D, Sspon.03G0039000-1C, Sspon.03G0039690-1C, Sspon.03G0039700-1C, Sspon.03G0042460-1C, Sspon.03G0045220-1D, Sspon.03G0046230-1D, Sspon.04G0002240-1A, Sspon.04G0002240-2B, Sspon.04G0002520-1A, Sspon.04G0002520-2B, Sspon.04G0002520-3D, Sspon.04G0010880-1A, Sspon.04G0010880-1P,
Sspon.04G0010880-2B, Sspon.04G0010880-2P, Sspon.04G0010880-3C, Sspon.04G0014980-1A, Sspon.04G0014980-3C, Sspon.04G0015580-1A, Sspon.04G0015580-2C, Sspon.04G0017030-1A, Sspon.04G0017030-2C, Sspon.04G0017480-1A, Sspon.04G0018590-1A, Sspon.04G0018590-1P, Sspon.04G0018590-2D, Sspon.04G0019200-2C, Sspon.04G0019360-1A, Sspon.04G0019360-2C, Sspon.04G0026970-1B, Sspon.04G0026970-2C, Sspon.04G0026970-3D, Sspon.04G0029240-1B, Sspon.04G0029240-1T, Sspon.04G0029240-2C, Sspon.05G0000510-1A, Sspon.05G0000510-2D, Sspon.05G0001850-1A,
Sspon.05G0001860-2B, Sspon.05G0003750-1A, Sspon.05G0003750-2B, Sspon.05G0003750-3D, Sspon.05G0005420-1A, Sspon.05G0005420-3D, Sspon.05G0007130-3C, Sspon.05G0007130-4D, Sspon.05G0007140-1T, Sspon.05G0007160-1A, Sspon.05G0007160-4D, Sspon.05G0007170-2P, Sspon.05G0009130-1A, Sspon.05G0009130-1P, Sspon.05G0009130-2B, Sspon.05G0009130-3C, Sspon.05G0009160-1A, Sspon.05G0011840-1A, Sspon.05G0013200-1A, Sspon.05G0013200-1P, Sspon.05G0013200-2B, Sspon.05G0013200-3C, Sspon.05G0013200-4D, Sspon.05G0016860-1A, Sspon.05G0023960-1B,
Sspon.05G0023960-2D, Sspon.05G0023980-1B, Sspon.05G0023980-2D, Sspon.05G0024580-1B, Sspon.05G0024590-1B, Sspon.05G0032090-1C, Sspon.05G0032480-1C, Sspon.05G0037490-1D, Sspon.05G0038710-1D, Sspon.06G0002480-1A, Sspon.06G0002480-1P, Sspon.06G0002480-2B, Sspon.06G0002480-3C, Sspon.06G0003950-1A, Sspon.06G0003950-2B, Sspon.06G0003950-3C, Sspon.06G0008970-1A, Sspon.06G0008970-2B, Sspon.06G0008970-3C, Sspon.06G0008970-4D, Sspon.06G0013350-1A, Sspon.06G0013350-2B, Sspon.06G0013350-4D, Sspon.06G0013890-1A, Sspon.06G0013890-2C,
Sspon.06G0013890-3D, Sspon.06G0014650-1A, Sspon.06G0014650-2C, Sspon.06G0014650-3D, Sspon.06G0018110-1A, Sspon.06G0018110-2B, Sspon.06G0019020-1A, Sspon.06G0019020-2B, Sspon.06G0019020-3C, Sspon.06G0019020-4D, Sspon.06G0032060-1C, Sspon.06G0032070-1C, Sspon.06G0032390-1C, Sspon.06G0032680-1C, Sspon.06G0034430-1D, Sspon.07G0000750-1T, Sspon.07G0000750-2B, Sspon.07G0000750-3D, Sspon.07G0001420-1A, Sspon.07G0001420-2B, Sspon.07G0003000-1A, Sspon.07G0003000-1P, Sspon.07G0003000-2B, Sspon.07G0003000-3D, Sspon.07G0003010-1A,
Sspon.07G0003010-2B, Sspon.07G0003010-3C, Sspon.07G0003010-4D, Sspon.07G0003370-1A, Sspon.07G0003370-2B, Sspon.07G0005050-1P, Sspon.07G0005050-2B, Sspon.07G0005050-2P, Sspon.07G0005050-3C, Sspon.07G0005050-4D, Sspon.07G0006780-1A, Sspon.07G0006780-2B, Sspon.07G0006780-3C, Sspon.07G0007480-1A, Sspon.07G0008690-1A, Sspon.07G0008690-2D, Sspon.07G0009150-1A, Sspon.07G0009150-2B, Sspon.07G0009150-3C, Sspon.07G0009150-4D, Sspon.07G0009470-1A, Sspon.07G0009470-2B, Sspon.07G0009470-4D, Sspon.07G0009500-1A, Sspon.07G0009500-2B,
Sspon.07G0009500-3D, Sspon.07G0023340-2C, Sspon.07G0023510-1B, Sspon.07G0029210-3D, Sspon.07G0029770-1B, Sspon.07G0029770-2C, Sspon.07G0029780-1B, Sspon.07G0031010-1C, Sspon.07G0034060-1C, Sspon.07G0034060-1P, Sspon.07G0034060-2D, Sspon.07G0035430-1D, Sspon.07G0038150-1D, Sspon.08G0003080-1A, Sspon.08G0003080-1P, Sspon.08G0003080-2B, Sspon.08G0003080-3D, Sspon.08G0003490-1A, Sspon.08G0003490-2B, Sspon.08G0003790-1A, Sspon.08G0003790-1P, Sspon.08G0003790-2B, Sspon.08G0003790-3C, Sspon.08G0003790-4D, Sspon.08G0005920-1A,
Sspon.08G0005920-1T, Sspon.08G0005920-2B, Sspon.08G0005920-3D, Sspon.08G0005930-1A, Sspon.08G0005930-1P, Sspon.08G0005930-1T, Sspon.08G0005930-2B, Sspon.08G0005930-2P, Sspon.08G0005930-2T, Sspon.08G0005930-3C, Sspon.08G0005930-4D, Sspon.08G0006170-1A, Sspon.08G0006170-1P, Sspon.08G0006170-1T, Sspon.08G0006170-2C, Sspon.08G0006170-3D, Sspon.08G0007550-1A, Sspon.08G0007740-1A, Sspon.08G0007740-2D, Sspon.08G0007960-1A, Sspon.08G0007960-2B, Sspon.08G0013210-1A, Sspon.08G0013210-2B, Sspon.08G0013210-3D, Sspon.08G0014880-1A,
Sspon.08G0014880-2B, Sspon.08G0014880-3D, Sspon.08G0016290-1A, Sspon.08G0016290-2B, Sspon.08G0016290-3D, Sspon.08G0018720-1B, Sspon.08G0018720-2D, Sspon.08G0018980-1B, Sspon.08G0020370-1B, Sspon.08G0020370-2C, Sspon.08G0020370-3D, Sspon.08G0021160-1B, Sspon.08G0021160-2C, Sspon.08G0026380-1C, Sspon.08G0026380-2D
